Lipoate biosynthesis in Deefgea piscis D17

Genome GCF_013284055.1 (Betaproteobacteria); 2 of 3 orthologous groups present.

- LipA, Lipoate synthase (COG0320; EC 2.8.1.8): HQN60_RS00290 (WP_173531813.1, 330 aa)
- LipB, Lipoate-protein ligase B (COG0321; EC 2.3.1.181): HQN60_RS00295 (WP_173534541.1, 211 aa)
Not found in this genome: LplA (COG0095)
